MapMan bin: RNA processing > RNA 3'-end processing > mRNA polyadenylation > poly(A) RNA polymerase activity
Species: Avicennia marina
Database: MapMan bin assignment (PLAZA 5.0)
Identifier: 16.3.1.1
Parent bin: RNA processing > RNA 3'-end processing > mRNA polyadenylation
Child terms with annotated genes: RNA processing > RNA 3'-end processing > mRNA polyadenylation > poly(A) RNA polymerase activity > poly(A) RNA polymerase (5); RNA processing > RNA 3'-end processing > mRNA polyadenylation > poly(A) RNA polymerase activity > poly(A) RNA polymerase regulatory protein (4)

RNA processing > RNA 3'-end processing > mRNA polyadenylation > poly(A) RNA polymerase activity > poly(A) RNA polymerase (5):
MSTRG.10165, MSTRG.11022, MSTRG.13561, MSTRG.2206, MSTRG.22634

RNA processing > RNA 3'-end processing > mRNA polyadenylation > poly(A) RNA polymerase activity > poly(A) RNA polymerase regulatory protein (4):
- MSTRG.16598
- MSTRG.8395
- MSTRG.15719
- MSTRG.27234
